Organism: Prunus mume
Source: PlantRegMap
Method: promoter scan with the factor's binding motif, no further support

Genes with the motif in their promoter (657):
LOC103318665 LOC103318673 LOC103318749 LOC103318856 LOC103318863 LOC103318864 LOC103318881 LOC103318923 LOC103318979 LOC103319023 LOC103319051 LOC103319108 LOC103319187 LOC103319199 LOC103319352 LOC103319378 LOC103319393 LOC103319439 LOC103319468 LOC103319497 LOC103319540 LOC103319547 LOC103319625 LOC103319645 LOC103319681
LOC103319741 LOC103319800 LOC103319840 LOC103319860 LOC103319914 LOC103319947 LOC103320073 LOC103320159 LOC103320183 LOC103320203 LOC103320250 LOC103320262 LOC103320275 LOC103320286 LOC103320368 LOC103320379 LOC103320399 LOC103320453 LOC103320506 LOC103320604 LOC103320606 LOC103320706 LOC103320812 LOC103320895 LOC103320920
LOC103320969 LOC103321012 LOC103321133 LOC103321144 LOC103321188 LOC103321223 LOC103321261 LOC103321262 LOC103321294 LOC103321348 LOC103321364 LOC103321381 LOC103321426 LOC103321477 LOC103321494 LOC103321514 LOC103321570 LOC103321573 LOC103321583 LOC103321648 LOC103321721 LOC103321806 LOC103321923 LOC103321940 LOC103321943
LOC103321951 LOC103321967 LOC103322007 LOC103322008 LOC103322088 LOC103322114 LOC103322139 LOC103322186 LOC103322187 LOC103322188 LOC103322215 LOC103322240 LOC103322305 LOC103322412 LOC103322413 LOC103322502 LOC103322558 LOC103322568 LOC103322569 LOC103322651 LOC103322663 LOC103322699 LOC103322855 LOC103322977 LOC103322982
LOC103322986 LOC103323032 LOC103323135 LOC103323259 LOC103323279 LOC103323327 LOC103323341 LOC103323356 LOC103323396 LOC103323432 LOC103323467 LOC103323476 LOC103323478 LOC103323507 LOC103323533 LOC103323552 LOC103323607 LOC103323679 LOC103323687 LOC103323776 LOC103323791 LOC103323797 LOC103323809 LOC103323949 LOC103323984
LOC103324036 LOC103324152 LOC103324184 LOC103324188 LOC103324193 LOC103324223 LOC103324256 LOC103324260 LOC103324274 LOC103324275 LOC103324277 LOC103324363 LOC103324401 LOC103324424 LOC103324426 LOC103324457 LOC103324461 LOC103324462 LOC103324549 LOC103324687 LOC103324696 LOC103324697 LOC103324715 LOC103324725 LOC103324749
LOC103324765 LOC103324766 LOC103324803 LOC103324809 LOC103324839 LOC103324922 LOC103324923 LOC103324940 LOC103324943 LOC103324968 LOC103325066 LOC103325085 LOC103325095 LOC103325114 LOC103325138 LOC103325258 LOC103325292 LOC103325319 LOC103325331 LOC103325359 LOC103325396 LOC103325422 LOC103325433 LOC103325468 LOC103325543
LOC103325596 LOC103325653 LOC103325719 LOC103325732 LOC103325748 LOC103325768 LOC103325854 LOC103325899 LOC103325932 LOC103325981 LOC103326271 LOC103326312 LOC103326323 LOC103326351 LOC103326353 LOC103326366 LOC103326400 LOC103326433 LOC103326478 LOC103326501 LOC103326598 LOC103326673 LOC103326691 LOC103326871 LOC103326919
LOC103326976 LOC103326995 LOC103327000 LOC103327069 LOC103327085 LOC103327090 LOC103327099 LOC103327114 LOC103327116 LOC103327142 LOC103327175 LOC103327222 LOC103327229 LOC103327231 LOC103327306 LOC103327312 LOC103327313 LOC103327349 LOC103327360 LOC103327372 LOC103327558 LOC103327702 LOC103327776 LOC103327807 LOC103327811
LOC103327834 LOC103327940 LOC103328028 LOC103328060 LOC103328158 LOC103328210 LOC103328214 LOC103328229 LOC103328250 LOC103328370 LOC103328415 LOC103328420 LOC103328423 LOC103328441 LOC103328547 LOC103328550 LOC103328630 LOC103328657 LOC103328669 LOC103328685 LOC103328688 LOC103328697 LOC103328751 LOC103328779 LOC103328963
LOC103329009 LOC103329025 LOC103329034 LOC103329146 LOC103329182 LOC103329306 LOC103329382 LOC103329412 LOC103329468 LOC103329479 LOC103329678 LOC103329679 LOC103329682 LOC103329723 LOC103329729 LOC103329765 LOC103329865 LOC103329885 LOC103329914 LOC103329998 LOC103330068 LOC103330076 LOC103330224 LOC103330244 LOC103330258
LOC103330259 LOC103330286 LOC103330308 LOC103330358 LOC103330414 LOC103330487 LOC103330537 LOC103330557 LOC103330617 LOC103330619 LOC103330650 LOC103330654 LOC103330691 LOC103330806 LOC103330830 LOC103330839 LOC103330842 LOC103330843 LOC103330848 LOC103330852 LOC103330976 LOC103331065 LOC103331079 LOC103331084 LOC103331099
LOC103331117 LOC103331166 LOC103331200 LOC103331210 LOC103331283 LOC103331310 LOC103331314 LOC103331371 LOC103331429 LOC103331433 LOC103331519 LOC103331547 LOC103331616 LOC103331617 LOC103331900 LOC103332049 LOC103332073 LOC103332159 LOC103332160 LOC103332163 LOC103332237 LOC103332323 LOC103332329 LOC103332333 LOC103332347
LOC103332359 LOC103332409 LOC103332494 LOC103332508 LOC103332606 LOC103332731 LOC103332827 LOC103332951 LOC103333023 LOC103333031 LOC103333186 LOC103333230 LOC103333253 LOC103333327 LOC103333341 LOC103333344 LOC103333396 LOC103333432 LOC103333462 LOC103333527 LOC103333562 LOC103333569 LOC103333570 LOC103333571 LOC103333654
LOC103333688 LOC103333695 LOC103333696 LOC103333717 LOC103333744 LOC103333745 LOC103333766 LOC103333792 LOC103333807 LOC103333863 LOC103333935 LOC103333942 LOC103333990 LOC103334015 LOC103334071 LOC103334097 LOC103334106 LOC103334131 LOC103334135 LOC103334213 LOC103334228 LOC103334244 LOC103334245 LOC103334332 LOC103334383
LOC103334393 LOC103334417 LOC103334428 LOC103334450 LOC103334505 LOC103334571 LOC103334572 LOC103334576 LOC103334631 LOC103334633 LOC103334642 LOC103334690 LOC103334694 LOC103334749 LOC103334819 LOC103334820 LOC103334827 LOC103334858 LOC103334901 LOC103335040 LOC103335097 LOC103335224 LOC103335238 LOC103335255 LOC103335269
LOC103335294 LOC103335295 LOC103335298 LOC103335317 LOC103335349 LOC103335351 LOC103335354 LOC103335358 LOC103335402 LOC103335491 LOC103335601 LOC103335610 LOC103335616 LOC103335641 LOC103335827 LOC103335901 LOC103335930 LOC103335931 LOC103336071 LOC103336114 LOC103336188 LOC103336266 LOC103336270 LOC103336302 LOC103336313
LOC103336322 LOC103336332 LOC103336451 LOC103336470 LOC103336516 LOC103336531 LOC103336549 LOC103336562 LOC103336590 LOC103336673 LOC103336697 LOC103336819 LOC103336982 LOC103336988 LOC103336994 LOC103337022 LOC103337023 LOC103337083 LOC103337111 LOC103337165 LOC103337182 LOC103337196 LOC103337219 LOC103337243 LOC103337311
LOC103337393 LOC103337404 LOC103337417 LOC103337538 LOC103337618 LOC103337624 LOC103337625 LOC103337628 LOC103337675 LOC103337688 LOC103337720 LOC103337722 LOC103337729 LOC103337820 LOC103337823 LOC103337937 LOC103337961 LOC103338099 LOC103338111 LOC103338205 LOC103338220 LOC103338380 LOC103338409 LOC103338424 LOC103338554
LOC103338586 LOC103338870 LOC103338914 LOC103338925 LOC103338958 LOC103339168 LOC103339170 LOC103339307 LOC103339317 LOC103339384 LOC103339576 LOC103339603 LOC103339618 LOC103339823 LOC103339834 LOC103339835 LOC103339842 LOC103339869 LOC103339881 LOC103339883 LOC103339914 LOC103339943 LOC103340009 LOC103340015 LOC103340063
LOC103340081 LOC103340095 LOC103340098 LOC103340136 LOC103340139 LOC103340252 LOC103340254 LOC103340269 LOC103340271 LOC103340322 LOC103340333 LOC103340391 LOC103340531 LOC103340541 LOC103340588 LOC103340669 LOC103340706 LOC103340708 LOC103340757 LOC103340758 LOC103340890 LOC103340902 LOC103340927 LOC103340947 LOC103340958
LOC103340990 LOC103341120 LOC103341147 LOC103341182 LOC103341303 LOC103341414 LOC103341513 LOC103341523 LOC103341572 LOC103341635 LOC103341643 LOC103341645 LOC103341735 LOC103341821 LOC103341895 LOC103341984 LOC103342023 LOC103342120 LOC103342247 LOC103342311 LOC103342316 LOC103342341 LOC103342342 LOC103342421 LOC103342512
LOC103342521 LOC103342536 LOC103342563 LOC103342638 LOC103342672 LOC103342817 LOC103342838 LOC103342839 LOC103342938 LOC103342969 LOC103343036 LOC103343052 LOC103343106 LOC103343389 LOC103343390 LOC103343436 LOC103343465 LOC103343576 LOC103343619 LOC103343643 LOC103343695 LOC103343698 LOC103343703 LOC103343718 LOC103343749
LOC103343792 LOC103343804 LOC103343814 LOC103343816 LOC103343859 LOC103343937 LOC103343939 LOC103344029 LOC103344034 LOC103344067 LOC103344082 LOC103344097 LOC103344114 LOC103344128 LOC103344147 LOC103344154 LOC103344188 LOC103344392 LOC103344436 LOC103344538 LOC103344604 LOC103344606 LOC103344644 LOC103344689 LOC107880104
LOC107880127 LOC107880160 LOC107880161 LOC107880264 LOC107880268 LOC107880276 LOC107880317 LOC107880326 LOC107880353 LOC107880364 LOC107880430 LOC107880481 LOC107880496 LOC107880498 LOC107880513 LOC107880542 LOC107880645 LOC107880654 LOC107880658 LOC107880685 LOC107880711 LOC107880745 LOC107880751 LOC107880770 LOC107880778
LOC107880982 LOC107881002 LOC107881017 LOC107881144 LOC107881154 LOC107881156 LOC107881164 LOC107881178 LOC107881207 LOC107881221 LOC107881222 LOC107881226 LOC107881236 LOC107881256 LOC107881321 LOC107881337 LOC107881345 LOC107881392 LOC107881426 LOC107881433 LOC107881455 LOC107881577 LOC107881599 LOC107881615 LOC107881705
LOC107881744 LOC107881855 LOC107881874 LOC107881911 TRNAD-GUC TRNAF-GAA TRNAK-UUU

Regulon: LOC103324106 targets
